microRNA family: miR-381-3p/539-3p (seed AUACAAG)
Species: Mus musculus
Database: TargetScanHuman 8.0
Description: Members: mmu-miR-381-3p UAUACAAGGGCAAGCUCUCUGU; mmu-miR-539-3p CAUACAAGGAUAAUUUCUUUUU
Method: default predictions from seed matches in 3' UTRs; a lower score predicts stronger repression; sites lie in this species' sequence aligned to the human 3' UTR, and genes are matched by the human symbol

Cumulative weighted context++ score -0.4 or lower (8):
Dmtf1, Eif1, Nfkbia, Nkx2-9, Pdap1, Trim63, Tusc3, Tut4

Score from -0.4 to -0.2 (76):
Prdm12, Gtf2i, Wnt5a, Fa2h, Mitf, Hbp1, Ubn1, Megf9, Med14, Lzts2, Mdfic, Ppp2r2d, Carmil3, Syvn1, Thap1, Psip1, Ppp1r14c, Atad5, Eif4g3, Rab2a, Ets2, Ube2w, Nrxn1, Usp1, Ptp4a1,
Lef1, RP1-170O19.20, Epc1, Gls, Nkx6-1, Scaf8, Nol4, Zfand3, Grm8, Ube3a, Gramd4, Snx14, Dek, Elovl2, Nr5a2, Ppp2r5e, Kctd12, Lurap1l, Id1, Cbx5, Rap2c, Rnf144a, Gtf2a1, Pcdh8, Pard6b,
Pdgfc, Arid4b, Clcf1, Cwc22, Sephs1, Jag2, Ano4, Hoxa9, Lrrc4, Bltp1, Filip1l, Ndufab1, Rnf2, Papolg, Cnot7, Zmym6, Bdnf, Id2, SCXA, Gabre, Rab39b, KIAA0947, Btbd7, Cdk1, St6gal2,
Zfpm2

Score weaker than -0.2, or not scored (543):
Abi3bp, Abraxas1, AC012215.1, Acsl3, Actr3, Acvr2b, Adamts3, Adamtsl1, Adgra3, Adgrl1, Afap1, Aff4, Agpat3, Akap1, Akap12, Amer2, Ank3, Ankrd12, Ankrd50, Ano1, Apba1, Apc, App, Appbp2, Appl1,
Arap2, Arhgap20, Arhgap35, Arhgap44, Arhgef33, Arih1, Asxl2, Atrn, Atxn7l1, Azin1, Baz1b, Bcl11b, Bcl2l11, Bhlhe40, Birc6, Bmpr1a, Bmpr2, Brd4, Btf3l4, C10orf12, C11orf84, C15orf61, C16orf52, C3orf70, Cacna1c,
Cadm1, Casd1, Cbl, Cbx8, Ccar2, Ccna2, Ccnk, Ccnt1, Ccny, Cdc73, Cdh11, Cecr2, Cftr, Cggbp1, Chd1, Chd2, Chd4, Chic2, Chtop, Cilk1, Clip3, Clock, Clspn, Cnbp, Cnksr3,
Cnnm4, Cnot2, Col11a1, Col13a1, Col3a1, Coro1c, Cpne2, Creb1, Crebbp, Crebrf, Crebzf, Crispld1, Crtc3, Csnk2a1, Csrnp3, Ctbp2, Ctdp1, Ctu2, Cul3, Cux2, Cxxc4, Cyfip1, Dagla, Dcaf10, Dcbld2,
Dcc, Dclk3, Dcun1d3, Ddhd1, Ddx6, Dennd2b, Dgkd, Dgkh, Dhx40, Dkk3, Dlc1, Dlgap2, Dll4, Dnajc27, Dnal1, Dnali1, Dock11, Dot1l, Dpp6, Dr1, Dyrk3, Ebf1, Edem3, Eea1, Efs,
Eif3a, Eif4a1, Eif4g2, Elf2, Elovl7, Eml5, Emp2, Epb41, Epb41l1, Eps8, Erbb4, Erf, Esrp1, Ess2, Ets1, Exo1, Exosc7, Ext1, F3, Fabp3, Fam107b, Fam117a, Fam199x, Fat3, Fbxl18,
Fbxo45, Fgf7, Fgfr2, Fkbp5, Flrt3, Fnbp1, Fnbp4, Fosl2, Foxd3, Foxj3, Foxp2, Frmd4b, Frs2, Fstl1, Fyttd1, Fzd3, Gabrb1, Gad1, Gas1, Gas2, Gatad2a, Gdap2, Gdf11, Gfpt2, Gfra1,
Gin1, Gna11, Golga2, Gpc1, Gpc6, Gpr34, Gpr37, Gprin3, Grhl1, Grhl3, Gria1, Grin2a, Grin2b, Grin3a, Grk5, Grm5, Hacd2, Hat1, Hcfc2, Hcn1, Hectd1, Hgf, Hhip, Hic1, Hip1,
Hipk1, Hipk2, Hmbox1, Hmgb1, Hmgb2, Hmgcr, Hmgxb4, Hnrnpa1, Hnrnpd, Hnrnpr, Hook3, Hoxc8, Ier5, Ifitm10, Il1rapl1, Il5ra, Impact, Insig1, Iqsec2, Ireb2, Irf4, Itch, Itga6, Itm2b, Itm2c,
Jade2, Jph1, Jph3, Kansl1, Kat6b, Kctd15, Kctd3, Kdm7a, Kdsr, Khdrbs1, KIAA0408, KIAA1244, KIAA2018, KIAA2022, Kif11, Kif1b, Klf10, Klf12, Klf3, Klf7, Klhl15, Kmt2e, Kpna3, Kpna6, Kras,
Larp1, Larp4b, Lcor, Leprotl1, Lhx5, Lmo3, Lpcat3, Lrfn1, Lrp6, Lrrc1, Lrrtm3, Lysmd3, Mafg, Man1a2, Map4, Marchf1, Marchf6, Marcks, Mbnl1, Mcl1, Med13, Med13l, Med6, Meis2, Mex3a,
Mga, Mier1, Mindy3, Mllt6, Mmab, Mnx1, Mr1, Msl2, Msrb3, Mtcl3, Mtdh, Mtf1, Mtss1, Mycbp2, Nampt, Nasp, Nbea, Nbeal1, Nbr1, Ncam2, Ncoa2, Nectin1, Nfasc, Nfat5, Nfia,
Nfyb, Nhs, Nkrf, Nlk, Notch3, Npat, Npr3, Nrp2, Nsd1, Nsmce4a, Nucks1, Nudt11, Nudt4, Nufip2, Nup35, Orc4, Osbpl3, Otud3, Paip2b, Pan3, Patl1, Pbx1, Pcdh7, Pcgf3, Pcnp,
Pde10a, Pde7b, Pdha1, Pds5a, Pds5b, Perp, Pex5l, Phactr4, Phf2, Phip, Pip4k2b, Plekha6, Plekhg5, Plxna4, Pnn, Pnrc1, Pou3f3, Ppm1l, Ppp1r10, Ppp1r2, Ppp1r3f, Ppp4r3b, Ppp6c, Prickle2, Prmt6,
Prpf38b, Prr12, Prrc2a, Psd2, Psd3, Ptbp3, Ptms, Purb, Qser1, Qtman, R3hdm1, R3hdm2, R3hdm4, Rab10, Rab11b, Rab6b, Ralgps1, Rapgefl1, Rasa1, Rasgef1a, Rbfox2, Rbm12b1, Rbm24, Rbpj, Rc3h1,
Rcan2, Rel, Retreg3, Rfx1, Rfx3, Rhoq, Rimklb, Rnf11, Rnf111, Rnf149, Rnf152, Rnf24, Rnf34, Rock2, Rorb, Rpl35a, Rprd1b, Rps6ka3, Rras2, Rrp15, Rsf1, Rybp, Samd12, Satb1, Sbf2,
Sbno1, Scamp1, Sdc2, Selenok, Sema6d, Senp6, Septin11, Sgtb, Sh3glb2, Sh3pxd2a, Shank2, Skil, Slc18a2, Slc25a16, Slc25a24, Slc25a53, Slc30a4, Slc34a2, Slc35a5, Slc38a1, Slc44a1, Slc4a4, Slc6a17, Slc6a8, Slc71a2,
Slc72a1, Slc7a1, Slc8a1, Slitrk3, Slk, Slmap, Smarca5, Smo, Smoc1, Snrk, Snx29, Snx9, Socs5, Sorbs1, Sorl1, Sox4, Sp1, Sp2, Sp8, Sp9, Spen, Spred1, Spry1, Spry3, Srsf1,
Srsf10, St8sia2, St8sia3, Stat3, Stk24, Stk4, Stk40, Stox2, Strbp, Stt3a, Stx7, Sub1, Syf2, Syngr3, Syt11, Taf1, Taf3, Taf4b, Tafa5, Tanc2, Taok1, Tasor, Tbc1d15, Tbc1d4, Tcf3,
Tectb, Tet3, Tfap2b, Tgfb3, Thrb, Tial1, Tln2, Tm4sf4, Tm7sf3, Tm9sf2, Tmed7, Tmem168, Tmem259, Tmem39a, Tns1, Tns3, Trpm7, Tsc22d1, Tsc22d2, Ttbk2, Twist1, Ube2e2, Ube2f, Ube4a, Ubr1,
Ubr5, Ubxn7, Unc119b, Unc5d, Usp15, Usp34, Usp46, Vapa, Vcpip1, Vldlr, Vsnl1, Wac, Wapl, Wasf3, Wee1, Wwc1, Xkr7, Xpo7, Yy1, Zbtb14, Zbtb16, Zbtb20, Zbtb22, Zbtb38, Zbtb39,
Zbtb49, Zc3h11a, Zdhhc2, Zfhx3, Zfp319, Zfp521, Zfp532, Zfp592, Zfp652, Zfp697, Zfp740, Zfyve21, Zmym4, Zmynd11, ZNF236, ZNF292, ZNF384, Zswim4
